One subsystem of Kluyveromyces_marxianus (Yeast-Species-GEMs, models), a genome-scale metabolic model of Kluyveromyces marxianus: 10 reactions and 2 genes.

1. fatty acyl-CoA transport via ABC system (C12:0)
   ATP [cytoplasm] + H2O [cytoplasm] + lauroyl-CoA [cytoplasm] -> ADP [cytoplasm] + H+ [cytoplasm] + lauroyl-CoA [peroxisome] + phosphate [cytoplasm]
   Genes: PXA2 and PXA1

2. fatty acyl-CoA transport via ABC system (C14:0)
   ATP [cytoplasm] + H2O [cytoplasm] + myristoyl-CoA [cytoplasm] -> ADP [cytoplasm] + H+ [cytoplasm] + myristoyl-CoA [peroxisome] + phosphate [cytoplasm]
   Genes: PXA2 and PXA1

3. fatty acyl-CoA transport via ABC system (C16:0)
   ATP [cytoplasm] + H2O [cytoplasm] + palmitoyl-CoA [cytoplasm] -> ADP [cytoplasm] + H+ [cytoplasm] + palmitoyl-CoA [peroxisome] + phosphate [cytoplasm]
   Genes: PXA2 and PXA1

4. fatty acyl-CoA transport via ABC system (C16:1)
   ATP [cytoplasm] + H2O [cytoplasm] + palmitoleoyl-CoA(4-) [cytoplasm] -> ADP [cytoplasm] + H+ [cytoplasm] + phosphate [cytoplasm] + palmitoleoyl-CoA(4-) [peroxisome]
   Genes: PXA2 and PXA1

5. fatty acyl-CoA transport via ABC system (C18:0)
   ATP [cytoplasm] + H2O [cytoplasm] + stearoyl-CoA [cytoplasm] -> ADP [cytoplasm] + H+ [cytoplasm] + phosphate [cytoplasm] + stearoyl-CoA [peroxisome]
   Genes: PXA2 and PXA1

6. fatty acyl-CoA transport via ABC system (C18:1)
   ATP [cytoplasm] + H2O [cytoplasm] + oleoyl-CoA [cytoplasm] -> ADP [cytoplasm] + H+ [cytoplasm] + oleoyl-CoA [peroxisome] + phosphate [cytoplasm]
   Genes: PXA2 and PXA1

7. fatty acyl-CoA transport via ABC system (C20:0)
   ATP [cytoplasm] + H2O [cytoplasm] + icosanoyl-CoA [cytoplasm] -> ADP [cytoplasm] + H+ [cytoplasm] + phosphate [cytoplasm] + icosanoyl-CoA [peroxisome]
   Genes: PXA2 and PXA1

8. fatty acyl-CoA transport via ABC system (C22:0)
   ATP [cytoplasm] + H2O [cytoplasm] + docosanoyl-CoA [cytoplasm] -> ADP [cytoplasm] + H+ [cytoplasm] + phosphate [cytoplasm] + docosanoyl-CoA [peroxisome]
   Genes: PXA2 and PXA1

9. fatty acyl-CoA transport via ABC system (C24:0)
   ATP [cytoplasm] + H2O [cytoplasm] + tetracosanoyl-CoA [cytoplasm] -> ADP [cytoplasm] + H+ [cytoplasm] + phosphate [cytoplasm] + tetracosanoyl-CoA [peroxisome]
   Genes: PXA2 and PXA1

10. fatty acyl-CoA transport via ABC system (C26:0)
   ATP [cytoplasm] + H2O [cytoplasm] + hexacosanoyl-CoA [cytoplasm] -> ADP [cytoplasm] + H+ [cytoplasm] + hexacosanoyl-CoA [peroxisome] + phosphate [cytoplasm]
   Genes: PXA2 and PXA1

Subsystem: ABC transporters